L-phenylalanine biosynthesis in Thioclava indica

Class: Amino-acid biosynthesis. Proteins placed by automatic annotation (unreviewed entries).

Sub-pathway: phenylpyruvate from prephenate
Step 1 of 1: prephenate dehydratase (EC 4.2.1.51). Genes: DT23_06305 (A0A074JJ18)
  prephenate + H(+) = 3-phenylpyruvate + CO2 + H2O [RHEA:21648]
